Solute transport > porins
Sorghum bicolor, MapMan bin assignment (PLAZA 5.0)

Identifier: 24.4
Parent bin: Solute transport
Child terms with annotated genes: Solute transport > porins > voltage-gated anion channel (VDAC) (6); Solute transport > porins > outer membrane porin (OEP21) (1); Solute transport > porins > outer membrane porin (OEP23) (1); Solute transport > porins > outer membrane porin (OEP24) (1); Solute transport > porins > outer membrane porin (OEP37) (2); Solute transport > porins > outer membrane porin (OEP40) (2)

Solute transport > porins > voltage-gated anion channel (VDAC) (6):
LOC8054614, LOC8057401, LOC8061064, LOC8082455, LOC8054233, LOC8059181

Solute transport > porins > outer membrane porin (OEP21) (1):
- LOC8056266 (outer envelope pore protein 21, chloroplastic)

Solute transport > porins > outer membrane porin (OEP23) (1):
LOC8059569

Solute transport > porins > outer membrane porin (OEP24) (1):
LOC8061386

Solute transport > porins > outer membrane porin (OEP37) (2):
- LOC8056939 (outer envelope pore protein 37, chloroplastic)
- LOC8058157 (outer envelope pore protein 37, chloroplastic)

Solute transport > porins > outer membrane porin (OEP40) (2):
- LOC8055173 (uncharacterized LOC8055173)
- LOC8064856 (uncharacterized LOC8064856)
